Nucleotide interconversion in Bifidobacterium longum BG7
Subsystem of AGORA2 Bifidobacterium longum BG7, a genome-scale metabolic model of Bifidobacterium longum BG7, version 2.01. It holds 43 reactions and 23 genes.

reaction | equation | compartment | EC | gene rule | PMID
23PDE2: 2,3-Cyclic UMP 3-nucleotidohydrolase | 2,3-cyclic UMP(1-) + Water → 3-UMP(2-) + proton | cytosol | 3.1.4.16 | Bifidobacterium_longum_BG7__.RAST.CDS.1518 | -
23PDE4: 2,3-Cyclic CMP 3-nucleotidohydrolase | 2,3-Cyclic CMP + Water → 3-cmp + proton | cytosol | 3.1.4.16 | Bifidobacterium_longum_BG7__.RAST.CDS.1518 | -
23PDE7: 2,3-Cyclic AMP 3-nucleotidohydrolase | 2,3-Cyclic AMP + Water → 3-AMP(2-) + proton | cytosol | 3.1.4.16 | Bifidobacterium_longum_BG7__.RAST.CDS.1518 | -
23PDE9: 2,3-Cyclic GMP 3-nucleotidohydrolase | 2,3-Cyclic GMP + Water → 3-GMP + proton | cytosol | 3.1.4.16 | Bifidobacterium_longum_BG7__.RAST.CDS.1518 | -
ADK1: Adenylate Kinase | AMP + ATP ⇌ 2 ADP | cytosol | 2.7.4.3 | Bifidobacterium_longum_BG7__.RAST.CDS.1803 | -
ADK2: adenylate kinase (Inorganic triphosphate) | AMP + triphosphate(5-) ⇌ ADP + Diphosphate | cytosol | 2.7.4.3 | Bifidobacterium_longum_BG7__.RAST.CDS.1803 | -
ADNCYC: Adenylate Cyclase | ATP → 3,5-cyclic AMP(1-) + Diphosphate | cytosol | 4.6.1.1 | (Bifidobacterium_longum_BG7__.RAST.CDS.66 or Bifidobacterium_longum_BG7__.RAST.CDS.373) or (Bifidobacterium_longum_BG7__.RAST.CDS.373 or Bifidobacterium_longum_BG7__.RAST.CDS.66) | -
ADPRDP: ADPribose Diphosphatase | ADPribose + Water → AMP + 2 proton + alpha-D-Ribose 5-phosphate | cytosol | 3.6.1.13 | Bifidobacterium_longum_BG7__.RAST.CDS.740 or Bifidobacterium_longum_BG7__.RAST.CDS.480 or Bifidobacterium_longum_BG7__.RAST.CDS.736 | -
ADSS: Adenylosuccinate Synthase | L-aspartate + GTP + IMP → N6-(1,2-Dicarboxyethyl)-AMP + GDP + 2 proton + hydrogenphosphate | cytosol | 6.3.4.4 | Bifidobacterium_longum_BG7__.RAST.CDS.96 | -
BPNT: 3, 5-Bisphosphate Nucleotidase | Water + adenosine 3,5-bismonophosphate(4-) → AMP + hydrogenphosphate | cytosol | 3.1.3.7, 3.1.3.97 | - | -
CYTDK3: ITPcytidine 5-phosphotransferase | Cytidine + ITP(3-) → CMP + proton + IDP(3-) | cytosol | 2.7.4.14 | Bifidobacterium_longum_BG7__.RAST.CDS.1025 | -
CYTK1: Cytidylate Kinase (CMP) | ATP + CMP ⇌ ADP + CDP | cytosol | 2.7.4.14, 2.7.4.25 | Bifidobacterium_longum_BG7__.RAST.CDS.1025 | -
NDPK3: Nucleoside-Diphosphate Kinase (ATP:CDP) | ATP + CDP ⇌ ADP + CTP | cytosol | 2.7.4.6 | - | -
RNTR3: ribonucleoside-triphosphate reductase (CTP) | CTP + Reduced thioredoxin → dCTP + Water + Oxidized thioredoxin | cytosol | 1.17.4.2 | Bifidobacterium_longum_BG7__.RAST.CDS.1641 | -
RNDR3: Ribonucleoside-Diphosphate Reductase (CDP) | CDP + Reduced thioredoxin → dCDP + Water + Oxidized thioredoxin | cytosol | 1.17.4.1 | Bifidobacterium_longum_BG7__.RAST.CDS.2045 and Bifidobacterium_longum_BG7__.RAST.CDS.2043 and Bifidobacterium_longum_BG7__.RAST.CDS.2046 | -
CYTK2: Cytidylate Kinase (dCMP) | ATP + dCMP ⇌ ADP + dCDP | cytosol | 2.7.4.13, 2.7.4.14, 2.7.4.25 | Bifidobacterium_longum_BG7__.RAST.CDS.1025 | -
DGK1: Deoxyguanylate Kinase (dGMP:ATP) | ATP + dGMP ⇌ ADP + dGDP | cytosol | 2.7.4.12, 2.7.4.13, 2.7.4.8 | Bifidobacterium_longum_BG7__.RAST.CDS.1469 | -
IMPD: IMP Dehydrogenase | Water + IMP + Nicotinamide adenine dinucleotide → proton + Nicotinamide adenine dinucleotide - reduced + Xanthosine 5-phosphate | cytosol | 1.1.1.205 | Bifidobacterium_longum_BG7__.RAST.CDS.1673 | -
GMPS2: GMP Synthase | ATP + L-glutamine + Water + Xanthosine 5-phosphate → AMP + L-glutamate + GMP + 2 proton + Diphosphate | cytosol | 6.3.5.2 | Bifidobacterium_longum_BG7__.RAST.CDS.774 | -
GK1: Guanylate Kinase (GMP:ATP) | ATP + GMP ⇌ ADP + GDP | cytosol | 2.7.4.8 | Bifidobacterium_longum_BG7__.RAST.CDS.1469 | -
GK2: guanylate kinase (GMPdATP) | dATP + GMP ⇌ dADP + GDP | cytosol | 2.7.4.8 | Bifidobacterium_longum_BG7__.RAST.CDS.1469 | -
r0345: ATP:AMP Phosphotransferase Ec:2.7.4.11 | ATP + dAMP(2-) ⇌ ADP + dADP | cytosol | 2.7.4.11 | Bifidobacterium_longum_BG7__.RAST.CDS.1803 | -
NTD9: 5-Nucleotidase (GMP) | GMP + Water → Guanosine + hydrogenphosphate | cytosol | 3.1.3.5 | Bifidobacterium_longum_BG7__.RAST.CDS.1529 or Bifidobacterium_longum_BG7__.RAST.CDS.1518 | -
GNNUC: Guanosine ribohydrolase | Guanosine + Water → Guanine + D-ribose | cytosol | 3.2.2.1 | Bifidobacterium_longum_BG7__.RAST.CDS.375 or Bifidobacterium_longum_BG7__.RAST.CDS.1599 or Bifidobacterium_longum_BG7__.RAST.CDS.1438 | -
NTD10: 5-Nucleotidase (XMP) | Water + Xanthosine 5-phosphate → hydrogenphosphate + xanthosine | cytosol | 3.1.3.5 | Bifidobacterium_longum_BG7__.RAST.CDS.1518 or Bifidobacterium_longum_BG7__.RAST.CDS.1529 | -
XTSNH: Xanthosine hydrolase | Water + xanthosine → D-ribose + Xanthine | cytosol | 3.2.2.8 | Bifidobacterium_longum_BG7__.RAST.CDS.375 or Bifidobacterium_longum_BG7__.RAST.CDS.1599 or Bifidobacterium_longum_BG7__.RAST.CDS.1438 | -
INSH: Inosine hydrolase | Water + Inosine → Hypoxanthine + D-ribose | cytosol | 3.2.2.8 | Bifidobacterium_longum_BG7__.RAST.CDS.1438 or Bifidobacterium_longum_BG7__.RAST.CDS.1599 or Bifidobacterium_longum_BG7__.RAST.CDS.375 | -
NDPK1: Nucleoside-Diphosphate Kinase (ATP:GDP) | ATP + GDP ⇌ ADP + GTP | cytosol | 2.7.4.6 | - | -
NDPK2: Nucleoside-Diphosphate Kinase (ATP:UDP) | ATP + UDP ⇌ ADP + UTP | cytosol | 2.7.4.6 | - | -
CTPS1: CTP Synthase (NH3) | ATP + Ammonium + UTP → ADP + CTP + 2 proton + hydrogenphosphate | cytosol | 6.3.4.2 | Bifidobacterium_longum_BG7__.RAST.CDS.871 | -
RNTR4: ribonucleoside-triphosphate reductase (UTP) | Reduced thioredoxin + UTP → dUTP + Water + Oxidized thioredoxin | cytosol | 1.17.4.2 | Bifidobacterium_longum_BG7__.RAST.CDS.1641 | -
NTD6: 5-Nucleotidase (dAMP) | dAMP(2-) + Water → 2-deoxyadenosine + hydrogenphosphate | cytosol | 3.1.3.5, 3.1.3.89 | Bifidobacterium_longum_BG7__.RAST.CDS.1529 or Bifidobacterium_longum_BG7__.RAST.CDS.1518 | -
NTD7: 5-Nucleotidase (AMP) | AMP + Water → Adenosine + hydrogenphosphate | cytosol | 3.1.3.5 | Bifidobacterium_longum_BG7__.RAST.CDS.1529 or Bifidobacterium_longum_BG7__.RAST.CDS.1518 | -
NTD8: 5-Nucleotidase (dGMP) | dGMP + Water → Deoxyguanosine + hydrogenphosphate | cytosol | 3.1.3.5, 3.1.3.89 | Bifidobacterium_longum_BG7__.RAST.CDS.1529 or Bifidobacterium_longum_BG7__.RAST.CDS.1518 | -
RNDR1: Ribonucleoside-Diphosphate Reductase (ADP) | ADP + Reduced thioredoxin → dADP + Water + Oxidized thioredoxin | cytosol | 1.17.4.1 | Bifidobacterium_longum_BG7__.RAST.CDS.2046 and Bifidobacterium_longum_BG7__.RAST.CDS.2043 and Bifidobacterium_longum_BG7__.RAST.CDS.2045 | -
RNDR2: Ribonucleoside-Diphosphate Reductase (GDP) | GDP + Reduced thioredoxin → dGDP + Water + Oxidized thioredoxin | cytosol | 1.17.4.1 | Bifidobacterium_longum_BG7__.RAST.CDS.2046 and Bifidobacterium_longum_BG7__.RAST.CDS.2045 and Bifidobacterium_longum_BG7__.RAST.CDS.2043 | -
RNDR4: Ribonucleoside-Diphosphate Reductase (UDP) | Reduced thioredoxin + UDP → dUDP + Water + Oxidized thioredoxin | cytosol | 1.17.4.1 | Bifidobacterium_longum_BG7__.RAST.CDS.2043 and Bifidobacterium_longum_BG7__.RAST.CDS.2045 and Bifidobacterium_longum_BG7__.RAST.CDS.2046 | -
RNTR1: ribonucleoside-triphosphate reductase (ATP) | ATP + Reduced thioredoxin → dATP + Water + Oxidized thioredoxin | cytosol | 1.17.4.2 | Bifidobacterium_longum_BG7__.RAST.CDS.1641 | -
RNTR2: ribonucleoside-triphosphate reductase (GTP) | GTP + Reduced thioredoxin → dGTP + Water + Oxidized thioredoxin | cytosol | 1.17.4.2 | Bifidobacterium_longum_BG7__.RAST.CDS.1641 | -
TMDS: Thymidylate Synthase | dUMP + 5,10-Methylenetetrahydrofolate → 7,8-Dihydrofolate + dTMP | cytosol | 2.1.1.45 | Bifidobacterium_longum_BG7__.RAST.CDS.1740 | -
DTMPK: DTMP Kinase | ATP + dTMP → ADP + dTDP | cytosol | 2.7.4.12, 2.7.4.13, 2.7.4.9 | Bifidobacterium_longum_BG7__.RAST.CDS.166 | -
NDPK4: Nucleoside-Diphosphate Kinase (ATP:dTDP) | ATP + dTDP ⇌ ADP + dTTP | cytosol | 2.7.4.6 | - | -
URIDK1: uridylate kinase (UMP) | ATP + UMP → ADP + UDP | cytosol | 2.7.4.22 | - | -